Tartrate degradation in Oceanibaculum pacificum

Class: Carbohydrate acid metabolism. Proteins placed by automatic annotation (unreviewed entries).

Sub-pathway: 2-hydroxy-3-oxosuccinate from L-tartrate
Step 1 of 1: D-malate dehydrogenase (decarboxylating) (EC 1.1.1.83); tartrate dehydrogenase (EC 1.1.1.93); tartrate decarboxylase (EC 4.1.1.73). Genes: AUP43_11725 (A0A154VVH0), AUP43_05005 (A0A154WFP5)
  (R)-malate + NAD(+) = pyruvate + CO2 + NADH [RHEA:18365]
  (2R,3R)-tartrate + NAD(+) = 2-hydroxy-3-oxosuccinate + NADH + H(+) [RHEA:15209]
  (2R,3R)-tartrate + H(+) = (R)-glycerate + CO2 [RHEA:13317]
  tartrate + NAD(+) = 2-hydroxy-3-oxosuccinate + NADH + H(+) [RHEA:18853]
  (2R,3S)-tartrate + NAD(+) = 2-hydroxy-3-oxosuccinate + NADH + H(+) [RHEA:16457]
